Organism: Fusarium globosum. Proteins placed by automatic annotation (unreviewed entries).

Sub-pathway: glutathione from L-cysteine and L-glutamate
Step 1 of 2: glutamate--cysteine ligase (EC 6.3.2.2). Genes: FGLOB1_3153 (A0A8H5YPQ9)
  L-cysteine + L-glutamate + ATP = gamma-L-glutamyl-L-cysteine + ADP + phosphate + H(+) [RHEA:13285]
Step 2 of 2: glutathione synthase (EC 6.3.2.3). Genes: FGLOB1_13302 (A0A8H5XN19)
  gamma-L-glutamyl-L-cysteine + glycine + ATP = glutathione + ADP + phosphate + H(+) [RHEA:13557]

Not placed at a step:
Other members. Genes: FGLOB1_12206 (A0A8H6D064)

Pathway: glutathione biosynthesis (sulfur metabolism) in Fusarium globosum.
